Organism: Nocardioides daedukensis. Proteins placed by automatic annotation (unreviewed entries).

Other members. Genes: BJ980_001822 (A0A7Y9S379)

Pathway: acetoin degradation (ketone degradation) in Nocardioides daedukensis.
